Ubiquinone biosynthesis in Devosia soli

Class: Cofactor biosynthesis. Proteins placed by automatic annotation (unreviewed entries).

Member: 4-hydroxybenzoate polyprenyltransferase (EC 2.5.1.39). Genes: ubiA (GGR20_002894, A0A7W6IP38)
  all-trans-octaprenyl diphosphate + 4-hydroxybenzoate = 4-hydroxy-3-(all-trans-octaprenyl)benzoate + diphosphate [RHEA:27782]
Member: 2-methoxy-6-polyprenyl-1,4-benzoquinol methylase (EC 2.1.1.201); demethylmenaquinone methyltransferase (EC 2.1.1.163). Genes: ubiE (GGR20_001848, A0A7W6IMA0)
  a 2-methoxy-6-(all-trans-polyprenyl)benzene-1,4-diol + S-adenosyl-L-methionine = a 5-methoxy-2-methyl-3-(all-trans-polyprenyl)benzene-1,4-diol + S-adenosyl-L-homocysteine + H(+) [RHEA:28286]
  a 2-demethylmenaquinol + S-adenosyl-L-methionine = a menaquinol + S-adenosyl-L-homocysteine + H(+) [RHEA:42640]
Member: 3-demethylubiquinol 3-O-methyltransferase (EC 2.1.1.64); 2-polyprenyl-6-hydroxyphenol methylase (EC 2.1.1.222). Genes: ubiG (GGR20_003175, A0A7W6IR19)
  a 3-demethylubiquinol + S-adenosyl-L-methionine = a ubiquinol + S-adenosyl-L-homocysteine + H(+) [RHEA:44380]
  a 3-(all-trans-polyprenyl)benzene-1,2-diol + S-adenosyl-L-methionine = a 2-methoxy-6-(all-trans-polyprenyl)phenol + S-adenosyl-L-homocysteine + H(+) [RHEA:31411]
Other members. Genes: GGR20_000054 (A0A7W6IK14), GGR20_001849 (A0A7W6IN71), GGR20_001884 (A0A7W6NC04)
